A KEGG organism pathway
Organism: Brochothrix thermosphacta (Prokaryotes > Bacteria > Bacilli > Brochothrix)
Derived from the reference map by orthology, which does not show that the pathway is active here.

Genes
  CNY62_02030: preprotein translocase subunit SecD [K12257]
  CNY62_06395: preprotein translocase subunit SecE [K03073]
  CNY62_07975: preprotein translocase subunit SecG [K03075]
  CNY62_06570: preprotein translocase subunit SecY [K03076]
  yajC (CNY62_02035): preprotein translocase subunit YajC [K03210]
  CNY62_05890: OxaA precursor [K03217]
  CNY62_03810: preprotein translocase subunit SecA [K03070; EC 7.4.2.8]
  secA (CNY62_07060): preprotein translocase subunit SecA [K03070; EC 7.4.2.8]
  CNY62_11870: signal recognition particle-docking protein FtsY [K03110]
  CNY62_11935: signal recognition particle protein [K03106; EC 3.6.5.4]

Name of this pathway: Bacterial secretion system - Brochothrix thermosphacta
KEGG pathway bths03070
Class: Environmental Information Processing > Membrane transport
